MapMan bin: Lipid metabolism > glycerolipid biosynthesis > phosphatidylcholine > choline homeostasis > phosphocholine phosphatase
Species: Punica granatum
Database: MapMan bin assignment (PLAZA 5.0)
Identifier: 5.2.5.5.1
Parent bin: Lipid metabolism > glycerolipid biosynthesis > phosphatidylcholine > choline homeostasis

Genes assigned to this bin (3):
- PGR102G2740
- PGR031G1254
- PGR004G1804
